A KEGG organism pathway
Organism: Labrus mixtus (cuckoo wrasse) (Eukaryotes > Animals > Fishes > other Teleostei)
Derived from the reference map by orthology, which does not show that the pathway is active here.

[Interactions and regulation (reference wiring, genes placed by orthology)]
* Key: -> activation, -| inhibition, => induced expression, =| repressed expression, --- binding, -+- dissociation, ..> indirect effect, -/- lost interaction, ... state change.
* the complex of igf1ra/132979534 [IGF1R] + insb/132988361 [INS] -> si:ch73-335l21.1/si:ch211-284e13.4
* the complex of igf1ra/132979534 [IGF1R] + insb/132988361 [INS] -> kras group (kras, mrasa, rras2, rras, 132973220 [HRAS], zgc:55558) (indirect effect)
* si:ch73-335l21.1/si:ch211-284e13.4 -> pik3cb group (pik3cb, pik3cd, pik3r3b, pik3r2, pik3r1, 132958066 [PIK3CA_B_D], 132971128 [PIK3CA_B_D], 132978836 [PIK3CA_B_D], 132967002 [PIK3R1_2_3], 132974836 [PIK3R1_2_3], 132978878 [PIK3R1_2_3])
* pik3cb group -> Phosphatidylinositol-3,4,5-trisphosphate (phosphorylation)
* Phosphatidylinositol-3,4,5-trisphosphate -> pdpk1b
* pdpk1b -> akt3a group (akt3a, akt2, akt3b, akt1, 132988595 [AKT]) (phosphorylation)
* akt3a group -| the complex of tsc2 + tsc1a/tsc1b (phosphorylation)
* the complex of tsc2 + tsc1a/tsc1b -| rhebl1/rheb
* rhebl1/rheb -> the complex of rptor + deptor/si:dkeyp-97e7.9 + mtor + akt1s1 + mlst8
* the complex of rptor + deptor/si:dkeyp-97e7.9 + mtor + akt1s1 + mlst8 -> igbp1; rps6kb1b/rps6kb1a/132982162 [RPS6KB]
* the complex of rptor + deptor/si:dkeyp-97e7.9 + mtor + akt1s1 + mlst8 -| ulk1a/ulk1b/ulk2; atg13 (phosphorylation)
* rps6kb1b/rps6kb1a/132982162 [RPS6KB] -| si:ch73-335l21.1/si:ch211-284e13.4 (indirect effect)
* igbp1 -> ppp2cab/132974649 [PPP2C]/132981789 [PPP2C]
* ppp2cab/132974649 [PPP2C]/132981789 [PPP2C] -| ulk1a/ulk1b/ulk2 (dephosphorylation)
* ulk1a/ulk1b/ulk2 -> atg2a/atg2b; rb1cc1; atg13; becn1; smcr8a/smcr8b (phosphorylation)
* ulk1a/ulk1b/ulk2 -> atg14
* ulk1a/ulk1b/ulk2 --- atg101
* atg13 -> atg9b/atg9a; atg14; vmp1/132988471 [VMP1]
* atg13 --- rb1cc1; atg101
* rb1cc1 -> atg16l1/atg16l2
* vmp1/132988471 [VMP1] -> becn1
* becn1 -> nrbf2b; pik3c3
* nrbf2b -> pik3c3
* pik3c3 -> 1-Phosphatidyl-D-myo-inositol (phosphorylation)
* atg14 -> nrbf2b
* atg14 --- becn1
* atg2a/atg2b --- wipi1 group (wipi1, wipi2, wdr45b, wdr45, 132955824 [WIPI1_2])
* wipi1 group -> atg16l1/atg16l2
* kras group -> pdpk1b (indirect effect)
* kras group -> raf1a
* raf1a -> map2k1/map2k2a/map2k2b (phosphorylation)
* map2k1/map2k2a/map2k2b -> mapk1/mapk3 (phosphorylation)
* mapk1/mapk3 -> the complex of tsc2 + tsc1a/tsc1b (phosphorylation)
* ptenb/132975395 [PTEN] -| Phosphatidylinositol-3,4,5-trisphosphate (dephosphorylation)
* deptor/si:dkeyp-97e7.9 -| mtor
* the complex of tbk1 + tank -> smcr8a/smcr8b (phosphorylation)
* the complex of c9orf72 + wdr41 + smcr8a/smcr8b -> rab39bb group (rab39bb, rab42a, 132963135 [RAB8A], 132979454 [RAB8A], 132988086 [RAB39B])
* rab39bb group --- GDP
* rab39bb group --- GTP
* rab39bb group -> sqstm1
* rab1ba group (rab1ba, 132953975 [RAB1A], 132975753 [RAB1A], 132980873 [RAB1A]) -> c9orf72
* c9orf72 --- ulk1a/ulk1b/ulk2; atg13; rb1cc1
* epas1a/hif1al/hif1aa -> ddit4/132976071 [DDIT4]; bnip4/zgc:73226 (indirect effect)
* bnip4/zgc:73226 -| rhebl1/rheb; the complex of bcl2b/132994404 [BCL2] + bcl2l1/132977687 [BCL2L1]
* the complex of bcl2b/132994404 [BCL2] + bcl2l1/132977687 [BCL2L1] -| becn1
* ddit4/132976071 [DDIT4] -> the complex of tsc2 + tsc1a/tsc1b
* 132977619 [PRKCD]/132977742 [PRKCD] -> mapk8b group (mapk8b, mapk8a, mapk9, mapk10)
* mapk8b group -| the complex of bcl2b/132994404 [BCL2] + bcl2l1/132977687 [BCL2L1] (phosphorylation)
* the complex of rraga + rragca/rragcb/rragd -> the complex of rptor + deptor/si:dkeyp-97e7.9 + mtor + akt1s1 + mlst8
* mlst8 --- mtor
* stk11 -> prkaa2/prkaa1 (phosphorylation)
* prkaa2/prkaa1 -> the complex of tsc2 + tsc1a/tsc1b (phosphorylation)
* prkaa2/prkaa1 -| rptor (phosphorylation)
* rptor --- mtor
* 132991887 [CAMKK2] -> prkaa2/prkaa1 (phosphorylation)
* map3k7/132993028 [MAP3K7] -> prkaa2/prkaa1 (phosphorylation)
* prkacaa group (prkacaa, prkacba, prkacbb, prkacab) -| prkaa2/prkaa1; ulk1a/ulk1b/ulk2; atg13; gabarapa group (gabarapa, map1lc3c, map1lc3b, map1lc3a, map1lc3cl, 132973101 [GABARAP], 132975797 [GABARAP], zgc:92606) (phosphorylation)
* prkacaa group -> akt1s1 (phosphorylation)
* akt1s1 -| mtor; rptor
* itpr1b/132977796 [ITPR1] -| becn1
* traf6 -> ulk1a/ulk1b/ulk2 (ubiquitination)
* tp53inp2b/si:ch211-260e23.9 -> vmp1/132988471 [VMP1]; gabarapa group
* stx17 -> atg14
* supt20h -> atg9b/atg9a
* sh3glb1a/132992762 [SH3GLB1] -> uvrag; atg9b/atg9a
* uvrag -| atg14 (indirect effect)
* uvrag -> rubcn; becn1
* rubcn -| pik3c3 (indirect effect)
* ern2 group (ern2, 132954001 [ERN1], 132954002 [ERN1], 132995625 [ERN1]) -> mapk8b group (indirect effect)
* eif2ak3 -> eif2s1b (phosphorylation)
* eif2ak4 -> eif2s1b (phosphorylation)
* dapk2b group (dapk2b, dapk1, dapk2a, dapk3, si:dkey-240h12.4) -> becn1 (phosphorylation)
* badb -| the complex of bcl2b/132994404 [BCL2] + bcl2l1/132977687 [BCL2L1]
* hmgb1a/132980730 [HMGB1] -> becn1
* pik3r4 -> pik3c3
* mtmr3/mtmr4 -| 1-Phosphatidyl-1D-myo-inositol 3-phosphate (dephosphorylation)
* 1-Phosphatidyl-1D-myo-inositol 3-phosphate -> wipi1 group; zfyve1/si:ch211-11n16.2/132993374 [ZFYVE1]
* mtmr14 -| 1-Phosphatidyl-1D-myo-inositol 3-phosphate (dephosphorylation)
* atg7 -> atg12; gabarapa group
* atg12 --- atg5
* atg10 -> atg12
* atg16l1/atg16l2 --- the complex of atg5 + atg12
* rab33ba/132980839 [RAB33B]/zgc:101559 -> atg16l1/atg16l2
* the complex of atg12 + atg5 + atg16l1/atg16l2 -> atg3
* the complex of atg12 + atg5 + atg16l1/atg16l2 -> gabarapa group (indirect effect)
* atg3 -> gabarapa group
* prkcq -> gabarapa group (indirect effect)
* atg4b group (atg4b, atg4c, atg4da, 132954354 [ATG4]) -> gabarapa group
* 132987299 [CFLAR] -| atg3
* Phosphatidylethanolamine --- gabarapa group
* gabarapa group --- sqstm1 group (sqstm1, nbr1b, nbr1a, optn, calcoco2, tax1bp1b, tax1bp1a, wdfy3)
* sqstm1 group --- uba52 group (uba52, rps27a, ubb, 132992081 [UBB_C])
* stx17 --- snap29
* snap29 --- vamp8/si:ch73-234b20.5
* ykt6 --- snap29
* snap29 --- stx7l
* gabarapa group --- epg5; plekhm1; vps11 group (vps11, vps16, vps18, vps33a, vps39, vps41); birc6
* epg5 --- 132977633 [RAB7A]/si:dkey-13a21.4/132977729 [RAB7A]
* vps11 group --- 132977633 [RAB7A]/si:dkey-13a21.4/132977729 [RAB7A]
* plekhm1 --- 132977633 [RAB7A]/si:dkey-13a21.4/132977729 [RAB7A]

[Genes]
* pik3c3 (132958672): (RefSeq) phosphatidylinositol 3-kinase catalytic subunit type 3 isoform X1 [K00914; EC 2.7.1.137]
* 132958066: phosphatidylinositol 4,5-bisphosphate 3-kinase catalytic subunit alpha isoform-like isoform X1 [K00922; EC 2.7.1.153]
* 132971128: phosphatidylinositol 4,5-bisphosphate 3-kinase catalytic subunit alpha isoform-like [K00922; EC 2.7.1.153]
* 132978836: phosphatidylinositol 4,5-bisphosphate 3-kinase catalytic subunit alpha isoform [K00922; EC 2.7.1.153]
* pik3cb (132979779): (RefSeq) phosphatidylinositol 4,5-bisphosphate 3-kinase catalytic subunit beta isoform isoform X1 [K00922; EC 2.7.1.153]
* pik3cd (132989459): (RefSeq) phosphatidylinositol 4,5-bisphosphate 3-kinase catalytic subunit delta isoform isoform X1 [K00922; EC 2.7.1.153]
* ptenb (132955978): (RefSeq) phosphatidylinositol 3,4,5-trisphosphate 3-phosphatase and dual-specificity protein phosphatase PTEN isoform X1 [K01110; EC 3.1.3.16, 3.1.3.48, 3.1.3.67]
* 132975395: phosphatidylinositol 3,4,5-trisphosphate 3-phosphatase and dual-specificity protein phosphatase PTEN isoform X1 [K01110; EC 3.1.3.16, 3.1.3.48, 3.1.3.67]
* ctsba (132976717): (RefSeq) cathepsin B [K01363; EC 3.4.22.1]
* cts12 (132958618): (RefSeq) procathepsin L [K01365; EC 3.4.22.15]
* ctsla (132974346): (RefSeq) cathepsin La [K01365; EC 3.4.22.15]
* ctsl.1 (132993735): (RefSeq) cathepsin L.1 [K01365; EC 3.4.22.15]
* napsa (132954448): (RefSeq) napsin-A [K01379; EC 3.4.23.5]
* ctsd (132973210): (RefSeq) cathepsin D [K01379; EC 3.4.23.5]
* badb (132958989): Bcl-2-antagonist of cell death [K02158]
* bcl2b (132979171): apoptosis regulator Bcl-2 [K02161]
* 132994404: apoptosis regulator Bcl-2 [K02161]
* 132967002: phosphoinositide-3-kinase regulatory subunit alpha/beta/delta [K02649]
* pik3r3b (132972075): phosphoinositide-3-kinase regulatory subunit alpha/beta/delta [K02649]
* 132974836: phosphoinositide-3-kinase regulatory subunit alpha/beta/delta [K02649]
* 132978878: phosphoinositide-3-kinase regulatory subunit alpha/beta/delta [K02649]
* pik3r2 (132978962): phosphoinositide-3-kinase regulatory subunit alpha/beta/delta [K02649]
* pik3r1 (132992074): phosphoinositide-3-kinase regulatory subunit alpha/beta/delta [K02649]
* 132973220: GTPase HRas [K02833]
* uba52 (132967167): ubiquitin-large subunit ribosomal protein L40e [K02927]
* rps27a (132975695): (RefSeq) ubiquitin-40S ribosomal protein S27a [K02977]
* traf6 (132993650): (RefSeq) TNF receptor-associated factor 6 isoform X1 [K03175; EC 2.3.2.27]
* eif2s1b (132984829): translation initiation factor 2 subunit 1 [K03237]
* prkacaa (132954021): (RefSeq) protein kinase, cAMP-dependent, catalytic, alpha, genome duplicate a isoform X1 [K04345; EC 2.7.11.11]
* prkacba (132964649): (RefSeq) protein kinase, cAMP-dependent, catalytic, beta a isoform X1 [K04345; EC 2.7.11.11]
* prkacbb (132979218): (RefSeq) protein kinase, cAMP-dependent, catalytic, beta b isoform X1 [K04345; EC 2.7.11.11]
* prkacab (132986878): (RefSeq) cAMP-dependent protein kinase catalytic subunit alpha [K04345; EC 2.7.11.11]
* raf1a (132989352): (RefSeq) raf-1 proto-oncogene, serine/threonine kinase a isoform X1 [K04366; EC 2.7.11.1]
* map2k1 (132972542): (RefSeq) dual specificity mitogen-activated protein kinase kinase 1 isoform X1 [K04368; EC 2.7.12.2]
* map2k2a (132961619): (RefSeq) dual specificity mitogen-activated protein kinase kinase 2a [K04369; EC 2.7.12.2]
* map2k2b (132979029): (RefSeq) dual specificity mitogen-activated protein kinase kinase 2b [K04369; EC 2.7.12.2]
* mapk1 (132974309): (RefSeq) mitogen-activated protein kinase 1 [K04371; EC 2.7.11.24]
* mapk3 (132995770): (RefSeq) mitogen-activated protein kinase 3 [K04371; EC 2.7.11.24]
* 132974649: serine/threonine-protein phosphatase 2A catalytic subunit beta isoform [K04382; EC 3.1.3.16]
* 132981789: serine/threonine-protein phosphatase 2A catalytic subunit alpha isoform-like [K04382; EC 3.1.3.16]
* ppp2cab (132988172): (RefSeq) serine/threonine-protein phosphatase 2A catalytic subunit alpha isoform [K04382; EC 3.1.3.16]
* map3k7 (132985333): (RefSeq) mitogen-activated protein kinase kinase kinase 7 isoform X1 [K04427; EC 2.7.11.25]
* 132993028: mitogen-activated protein kinase kinase kinase 7-like [K04427; EC 2.7.11.25]
* mapk8b (132955886): (RefSeq) mitogen-activated protein kinase 8 isoform X1 [K04440; EC 2.7.11.24]
* mapk8a (132975264): (RefSeq) mitogen-activated protein kinase 8 isoform X1 [K04440; EC 2.7.11.24]
* mapk9 (132981812): (RefSeq) mitogen-activated protein kinase 9 [K04440; EC 2.7.11.24]
* mapk10 (132992007): (RefSeq) mitogen-activated protein kinase 10 isoform X1 [K04440; EC 2.7.11.24]
* akt3a (132975501): (RefSeq) RAC-gamma serine/threonine-protein kinase [K04456; EC 2.7.11.1]
* akt2 (132980004): (RefSeq) RAC-beta serine/threonine-protein kinase [K04456; EC 2.7.11.1]
* akt3b (132982539): (RefSeq) RAC-gamma serine/threonine-protein kinase [K04456; EC 2.7.11.1]
* 132988595: RAC-beta serine/threonine-protein kinase-like isoform X1 [K04456; EC 2.7.11.1]
* akt1 (132992740): (RefSeq) RAC-alpha serine/threonine-protein kinase [K04456; EC 2.7.11.1]
* insb (132982454): insulin [K04526]
* 132988361: insulin [K04526]
* 132977687: Bcl-2-like 1 (apoptosis regulator Bcl-X) [K04570]
* bcl2l1 (132990419): Bcl-2-like 1 (apoptosis regulator Bcl-X) [K04570]
* rps6kb1b (132980227): (RefSeq) ribosomal protein S6 kinase beta-1 [K04688; EC 2.7.11.1]
* 132982162: ribosomal protein S6 kinase beta-2-like [K04688; EC 2.7.11.1]
* rps6kb1a (132988472): (RefSeq) ribosomal protein S6 kinase beta-1 [K04688; EC 2.7.11.1]
* 132987299: CASP8 and FADD-like apoptosis regulator [K04724]
* itpr1b (132977710): inositol 1,4,5-triphosphate receptor type 1 [K04958]
* 132977796: inositol 1,4,5-triphosphate receptor type 1 [K04958]
* igf1ra (132972432): (RefSeq) insulin-like growth factor 1a receptor [K05087; EC 2.7.10.1]
* 132979534: LOW QUALITY PROTEIN: insulin-like growth factor 1 receptor [K05087; EC 2.7.10.1]
* tbk1 (132956127): (RefSeq) serine/threonine-protein kinase TBK1 [K05410; EC 2.7.11.10]
* 132977619: protein kinase C delta type-like [K06068; EC 2.7.11.13]
* 132977742: protein kinase C delta type-like [K06068; EC 2.7.11.13]
* pdpk1b (132955428): (RefSeq) 3-phosphoinositide dependent protein kinase 1b [K06276; EC 2.7.11.1]
* lamp1a (132972817): (RefSeq) lysosome-associated membrane glycoprotein 1a [K06528]
* lamp2 (132982158): (RefSeq) lysosome-associated membrane glycoprotein 2 isoform X1 [K06528]
* lamp1b (132986763): (RefSeq) lysosome-associated membrane glycoprotein 1b [K06528]
* prkaa2 (132958772): (RefSeq) 5'-AMP-activated protein kinase catalytic subunit alpha-2 [K07198; EC 2.7.11.31]
* prkaa1 (132991776): (RefSeq) 5'-AMP-activated protein kinase catalytic subunit alpha-1 [K07198; EC 2.7.11.31]
* mtor (132990335): (RefSeq) serine/threonine-protein kinase mTOR isoform X1 [K07203; EC 2.7.11.1]
* rptor (132981728): regulatory associated protein of mTOR [K07204]
* tsc1a (132974266): tuberous sclerosis 1 [K07206]
* tsc1b (132992517): tuberous sclerosis 1 [K07206]
* tsc2 (132983551): tuberous sclerosis 2 [K07207]
* rhebl1 (132977756): Ras homolog enriched in brain [K07208]
* rheb (132979428): Ras homolog enriched in brain [K07208]
* stk11 (132979041): (RefSeq) serine/threonine-protein kinase STK11 [K07298; EC 2.7.11.1]
* 132991887: calcium/calmodulin-dependent protein kinase kinase 2 isoform X1 [K07359; EC 2.7.11.17]
* kras (132973524): GTPase KRas [K07827]
* zgc:55558 (132995699): GTPase KRas [K07827]
* rras2 (132973883): (RefSeq) ras-related protein R-Ras2 [K07830]
* rras (132995530): (RefSeq) ras-related protein R-Ras [K07830]
* mrasa (132987021): Ras-related protein M-Ras [K07831]
* 132953975: ras-related protein ORAB-1 [K07874]
* rab1ba (132958176): (RefSeq) zRAB1B, member RAS oncogene family a [K07874]
* 132975753: ras-related protein ORAB-1-like [K07874]
* 132980873: ras-related protein Rab-1B-like [K07874]
* 132977633: ras-related protein rab7 [K07897; EC 3.6.5.2]
* si:dkey-13a21.4 (132977690): (RefSeq) ras-related protein rab7 [K07897; EC 3.6.5.2]
* 132977729: ras-related protein rab7-like [K07897; EC 3.6.5.2]
* 132963135: ras-related protein Rab-8A [K07901]
* 132979454: ras-related protein Rab-8A-like [K07901]
* 132980839: ras-related protein Rab-33B-like [K07920]
* rab33ba (132982361): (RefSeq) RAB33B, member RAS oncogene family a [K07920]
* zgc:101559 (132986687): (RefSeq) ras-related protein Rab-33B-like isoform X1 [K07920]
* rab39bb (132958739): Ras-related protein Rab-39B [K07925]
* 132988086: Ras-related protein Rab-39B [K07925]
* rab42a (132990887): Ras-related protein Rab-39B [K07925]
* mlst8 (132955516): target of rapamycin complex subunit LST8 [K08266]
* epas1a (132955337): (RefSeq) endothelial PAS domain-containing protein 1 [K08268]
* hif1al (132980866): (RefSeq) hypoxia inducible factor 1 subunit alpha, like isoform X1 [K08268]
* hif1aa (132993661): (RefSeq) hypoxia inducible factor 1 subunit alpha a isoform X1 [K08268]
* ulk2 (132980128): (RefSeq) serine/threonine-protein kinase ULK2 [K08269; EC 2.7.11.1]
* ddit4 (132955071): DNA-damage-inducible transcript 4 [K08270]
* 132976071: DNA-damage-inducible transcript 4 [K08270]
* atg13 (132959817): autophagy-related protein 13 [K08331]
* pik3r4 (132983253): (RefSeq) phosphoinositide 3-kinase regulatory subunit 4 [K08333; EC 2.7.11.1]
* becn1 (132955491): beclin [K08334]
* atg12 (132983821): ubiquitin-like protein ATG12 [K08336]
* atg7 (132978115): ubiquitin-like modifier-activating enzyme ATG7 [K08337]
* atg5 (132983461): autophagy-related protein 5 [K08339]
* gabarapa (132958263): GABA(A) receptor-associated protein [K08341]
* 132973101: GABA(A) receptor-associated protein [K08341]
* 132975797: GABA(A) receptor-associated protein [K08341]
* zgc:92606 (132983095): GABA(A) receptor-associated protein [K08341]
* 132954354: cysteine protease ATG4 [K08342; EC 3.4.22.-]
* atg4b (132957637): cysteine protease ATG4 [K08342; EC 3.4.22.-]
* atg4c (132969710): cysteine protease ATG4 [K08342; EC 3.4.22.-]
* atg4da (132991834): cysteine protease ATG4 [K08342; EC 3.4.22.-]
* atg3 (132959269): ubiquitin-like-conjugating enzyme ATG3 [K08343]
* stx7l (132985138): (RefSeq) syntaxin-7 [K08488]
* stx17 (132983983): syntaxin 17 [K08491]
* snap29 (132974491): synaptosomal-associated protein 29 [K08509]
* vamp8 (132973671): vesicle-associated membrane protein 8 [K08512]
* si:ch73-234b20.5 (132992431): vesicle-associated membrane protein 8 [K08512]
* ykt6 (132974479): synaptobrevin homolog YKT6 [K08516]
* ubb (132988673): (RefSeq) polyubiquitin-B isoform X1 [K08770]
* 132992081: polyubiquitin-B-like [K08770]
* dapk2b (132972519): (RefSeq) death-associated protein kinase 2 [K08803; EC 2.7.11.1]
* dapk1 (132974342): (RefSeq) death-associated protein kinase 1 [K08803; EC 2.7.11.1]
* dapk2a (132975863): (RefSeq) death-associated protein kinase 2a [K08803; EC 2.7.11.1]
* dapk3 (132979347): (RefSeq) death-associated protein kinase 3 [K08803; EC 2.7.11.1]
* si:dkey-240h12.4 (132990996): (RefSeq) death-associated protein kinase 2 [K08803; EC 2.7.11.1]
* 132954001: serine/threonine-protein kinase/endoribonuclease IRE1-like isoform X1 [K08852; EC 2.7.11.1, 3.1.26.-]
* 132954002: serine/threonine-protein kinase/endoribonuclease IRE1-like isoform X1 [K08852; EC 2.7.11.1, 3.1.26.-]
* ern2 (132988273): (RefSeq) serine/threonine-protein kinase/endoribonuclease IRE1 [K08852; EC 2.7.11.1, 3.1.26.-]
* 132995625: serine/threonine-protein kinase/endoribonuclease IRE1-like isoform X1 [K08852; EC 2.7.11.1, 3.1.26.-]
* eif2ak3 (132993100): (RefSeq) eukaryotic translation initiation factor 2-alpha kinase 3 [K08860; EC 2.7.11.1]
* map1lc3c (132953998): microtubule-associated protein 1 light chain [K10435]
* map1lc3b (132973057): microtubule-associated protein 1 light chain [K10435]
* map1lc3a (132977133): microtubule-associated protein 1 light chain [K10435]
* map1lc3cl (132982027): microtubule-associated protein 1 light chain [K10435]
* birc6 (132975943): (RefSeq) baculoviral IAP repeat-containing protein 6 isoform X1 [K10586; EC 2.3.2.23]
* 132980730: high mobility group-T protein-like [K10802]
* hmgb1a (132988002): (RefSeq) high mobility group protein B1a [K10802]
* 132992762: endophilin-B1 [K11248]
* sh3glb1a (132994094): endophilin-B1 [K11248]
* tank (132987350): TRAF family member-associated NF-kappa-B activator [K12650]
* sqstm1 (132981699): (RefSeq) sequestosome-1 isoform X1 [K14381]
* bnip4 (132975416): BCL2/adenovirus E1B 19 kDa protein-interacting protein 3 [K15464]
* zgc:73226 (132992445): BCL2/adenovirus E1B 19 kDa protein-interacting protein 3 [K15464]
* si:ch73-335l21.1 (132958043): insulin receptor substrate 1 [K16172]
* si:ch211-284e13.4 (132988879): insulin receptor substrate 1 [K16172]
* akt1s1 (132995573): proline-rich AKT1 substrate 1 [K16184]
* rraga (132988259): Ras-related GTP-binding protein A/B [K16185]
* rragca (132983704): Ras-related GTP-binding protein C/D [K16186]
* rragcb (132990686): Ras-related GTP-binding protein C/D [K16186]
* rragd (132993390): Ras-related GTP-binding protein C/D [K16186]
* eif2ak4 (132993668): (RefSeq) eIF-2-alpha kinase GCN2 [K16196; EC 2.7.11.1]
* rb1cc1 (132979242): RB1-inducible coiled-coil protein 1 [K17589]
* si:ch211-11n16.2 (132979798): zinc finger FYVE domain-containing protein 1 [K17603]
* zfyve1 (132985161): zinc finger FYVE domain-containing protein 1 [K17603]
* 132993374: zinc finger FYVE domain-containing protein 1 [K17603]
* igbp1 (132982496): immunoglobulin-binding protein 1 [K17606]
* atg10 (132978674): ubiquitin-like-conjugating enzyme ATG10 [K17888]
* atg14 (132993763): beclin 1-associated autophagy-related key regulator [K17889]
* atg16l1 (132980990): autophagy-related protein 16-1 [K17890]
* atg2a (132982051): autophagy-related protein 2 [K17906]
* atg2b (132993813): autophagy-related protein 2 [K17906]
* atg9b (132979247): autophagy-related protein 9 [K17907]
* atg9a (132992928): autophagy-related protein 9 [K17907]
* wipi1 (132953860): autophagy-related protein 18 [K17908]
* wipi2 (132954388): autophagy-related protein 18 [K17908]
* 132955824: autophagy-related protein 18 [K17908]
* nbr1b (132954591): next to BRCA1 gene 1 protein [K17987]
* nbr1a (132955899): next to BRCA1 gene 1 protein [K17987]
* prkcq (132956408): (RefSeq) protein kinase C theta type [K18052; EC 2.7.11.13]
* mtmr3 (132973684): (RefSeq) myotubularin-related protein 3 isoform X1 [K18082; EC 3.1.3.48, 3.1.3.64, 3.1.3.95]
* mtmr4 (132988654): (RefSeq) myotubularin-related protein 4 isoform X1 [K18082; EC 3.1.3.48, 3.1.3.64, 3.1.3.95]
* mtmr14 (132977109): (RefSeq) myotubularin-related protein 14 isoform X1 [K18086; EC 3.1.3.64, 3.1.3.95]
* rubcn (132965549): run domain Beclin-1 interacting and cysteine-rich containing protein [K19330]
* atg101 (132988497): autophagy-related protein 101 [K19730]
* optn (132956177): optineurin [K19946]
* vps11 (132988585): vacuolar protein sorting-associated protein 11 [K20179]
* vps16 (132959860): vacuolar protein sorting-associated protein 16 [K20180]
* vps18 (132985156): vacuolar protein sorting-associated protein 18 [K20181]
* vps33a (132974024): vacuolar protein sorting-associated protein 33A [K20182]
* vps39 (132992827): Vam6/Vps39-like protein vacuolar protein sorting-associated protein 39 [K20183]
* vps41 (132994558): vacuolar protein sorting-associated protein 41 [K20184]
* si:dkeyp-97e7.9 (132977685): DEP domain-containing mTOR-interacting protein [K20402]
* deptor (132984209): DEP domain-containing mTOR-interacting protein [K20402]
* atg16l2 (132980966): autophagy-related protein 16-2 [K20868]
* supt20h (132987978): transcription factor SPT20 homolog [K21245]
* nrbf2b (132955776): nuclear receptor-binding factor 2 [K21246]
* si:ch211-260e23.9 (132984297): tumor protein p53-inducible nuclear protein 2 [K21247]
* tp53inp2b (132989603): tumor protein p53-inducible nuclear protein 2 [K21247]
* vmp1 (132980232): vacuole membrane protein 1 [K21248]
* 132988471: vacuole membrane protein 1 [K21248]
* uvrag (132988500): UV radiation resistance-associated gene protein [K21249]
* tax1bp1b (132984112): Tax1-binding protein 1 [K21347]
* tax1bp1a (132991683): Tax1-binding protein 1 [K21347]
* calcoco2 (132955328): calcium-binding and coiled-coil domain-containing protein 2 [K21348]
* ulk1a (132973943): (RefSeq) serine/threonine-protein kinase ULK1a [K21357; EC 2.7.11.1]
* ulk1b (132991839): (RefSeq) serine/threonine-protein kinase ULK1 isoform X1 [K21357; EC 2.7.11.1]
* wdfy3 (132974260): WD repeat and FYVE domain-containing protein 3 [K22262]
* wdr45b (132955505): WD repeat-containing protein 45 [K22991]
* wdr45 (132992278): WD repeat-containing protein 45 [K22991]
* plekhm1 (132955014): pleckstrin homology domain-containing family M member 1 [K23282]
* c9orf72 (132993012): guanine nucleotide exchange protein C9orf72 [K23609]
* wdr41 (132992239): WD repeat-containing protein 41 [K23610]
* smcr8a (132953865): guanine nucleotide exchange protein SMCR8 [K23611]
* smcr8b (132988117): guanine nucleotide exchange protein SMCR8 [K23611]
* epg5 (132974184): ectopic P granules protein 5 [K23883]

Name of this pathway: Autophagy - animal - Labrus mixtus (cuckoo wrasse)
KEGG pathway lmix04140
Class: Cellular Processes > Transport and catabolism
